MapMan bin: Nucleotide metabolism > pyrimidines > phosphotransfers > uridylate kinase
Species: Trochodendron aralioides
Database: MapMan bin assignment (PLAZA 5.0)
Identifier: 6.2.3.1
Parent bin: Nucleotide metabolism > pyrimidines > phosphotransfers

Genes assigned to this bin (6):
- TAR636G2363
- TAR624G1420
- TAR629G2929
- TAR374G1743
- TAR374G1411
- TAR375G0520
